Organism: Oryza sativa Japonica Group

Ligands in cell-cell communication lists:
Os08g0318500: listed by PlantPhoneDB; from orthologs

Receptor: Q0DGS4